One subsystem of ecHepG2_batch (ecModels, ecHepG2), a genome-scale metabolic model of Homo sapiens: 20 reactions and 13 genes.

1. (No1)
   acetoacetyl-CoA [mitochondria] + acetyl-CoA [mitochondria] + H2O [mitochondria] + 0.0066613 prot_Q01581 [extracellular] -> CoA [mitochondria] + HMG-CoA [mitochondria]
   Genes: HMGCS1

2. (arm)
   farnesyl-PP + 7 isopentenyl-pPP -> pmet_HMR_6901  (cytosol)
   Genes: PDSS1 or PDSS2

3. (No1)
   pmet_HMR_6901 [cytosol] + 2.4155e-05 prot_Q5T2R2 [extracellular] -> all-trans-decaprenyl-diphosphate [cytosol] + 7 PPi [cytosol]
   Genes: PDSS1

4. (No2)
   pmet_HMR_6901 [cytosol] + 2.4155e-05 prot_Q86YH6 [extracellular] -> all-trans-decaprenyl-diphosphate [cytosol] + 7 PPi [cytosol]
   Genes: PDSS2

5. (No1)
   4-hydroxybenzoate [mitochondria] + all-trans-decaprenyl-diphosphate [mitochondria] + 0.036619 prot_Q96H96 [extracellular] -> 3-decaprenyl-4-hydroxybenzoate [mitochondria] + PPi [mitochondria]
   Genes: COQ2

6. (No1)
   3-decaprenyl-4-hydroxybenzoate [mitochondria] + H+ [mitochondria] + NADPH [mitochondria] + O2 [mitochondria] + 1.177e-05 prot_Q9Y2Z9 [extracellular] -> 3,4-dihydroxy-5-all-trans-decaprenylbenzoate [mitochondria] + H2O [mitochondria] + NADP+ [mitochondria]
   Genes: COQ6

7. (No1)
   3,4-dihydroxy-5-all-trans-decaprenylbenzoate [mitochondria] + SAM [mitochondria] + 3.1566e-06 prot_Q9NZJ6 [extracellular] -> 3-methoxy-4-hydroxy-5-all-trans-decaprenylbenzoate [mitochondria] + SAH [mitochondria]
   Genes: COQ3

8. HMR_6906, EC 4.1.1.-
   3-methoxy-4-hydroxy-5-all-trans-decaprenylbenzoate -> 2-methoxy-6-(all-trans-decaprenyl)phenol + CO2  (mitochondria)

9. (No1)
   2-methoxy-6-(all-trans-decaprenyl)phenol [mitochondria] + 3 H+ [mitochondria] + NADPH [mitochondria] + O2 [mitochondria] + 1.177e-05 prot_Q9Y2Z9 [extracellular] -> 2-methoxy-6-all trans-decaprenyl-2-methoxy-1,4-benzoquinol [mitochondria] + H2O [mitochondria] + NADP+ [mitochondria]
   Genes: COQ6

10. (No1)
   2-methoxy-6-all trans-decaprenyl-2-methoxy-1,4-benzoquinol [mitochondria] + SAM [mitochondria] + 3.1566e-06 prot_Q5HYK3 [extracellular] -> 6-methoxy-3-methyl-2-all-trans-decaprenyl-1,4-benzoquinol [mitochondria] + SAH [mitochondria]
   Genes: COQ5

11. (No1)
   6-methoxy-3-methyl-2-all-trans-decaprenyl-1,4-benzoquinol [mitochondria] + H+ [mitochondria] + NADPH [mitochondria] + O2 [mitochondria] + 1.177e-05 prot_Q99807 [extracellular] -> 3-demethylubiquinol-10 [mitochondria] + H2O [mitochondria] + NADP+ [mitochondria]
   Genes: COQ7

12. (No1)
   3-demethylubiquinol-10 [mitochondria] + SAM [mitochondria] + 3.1566e-06 prot_Q9NZJ6 [extracellular] -> 2 H+ [mitochondria] + SAH [mitochondria] + ubiquinol [mitochondria]
   Genes: COQ3

13. HMR_7165
   cysteine -> L-cysteine + H2O  (cytosol)

14. (arm)
   L-cysteine + farnesyl-PP -> pmet_HMR_7166  (cytosol)
   Genes: CHURC1-FNTB or FNTA or FNTB

15. (No1)
   pmet_HMR_7166 [cytosol] + 0.00042088 prot_P49354 [extracellular] -> PPi [cytosol] + S-farnesyl-protein [cytosol]
   Genes: FNTA

16. HMR_7167, EC 3.4.22.-
   H2O + S-farnesyl-protein -> S-farnesyl-L-cysteine  (cytosol)

17. (No1)
   S-farnesyl-L-cysteine [cytosol] + SAM [cytosol] + 0.00022222 prot_O60725 [extracellular] -> S-farnesyl-L-cysteine-methyl ester [cytosol] + SAH [cytosol]
   Genes: ICMT

18. HMR_7169
   S-farnesyl-L-cysteine-methyl ester + H2O -> farnesylcysteine  (cytosol)

19. (No1)
   farnesylcysteine [cytosol] + H2O [cytosol] + O2 [cytosol] + 2.0886 prot_Q9UHG3 [extracellular] -> 2-trans,6-trans-farnesal [cytosol] + cysteine [cytosol] + H2O2 [cytosol]
   Genes: PCYOX1

20. (No2)
   pmet_HMR_7166 [cytosol] + 0.00042088 prot_P49356 [extracellular] -> PPi [cytosol] + S-farnesyl-protein [cytosol]
   Genes: FNTB

Subsystem: Terpenoid backbone biosynthesis